Murein Recycling in Flavobacterium granuli DSM 19729
Subsystem of EMBL GEMs Flavobacterium granuli DSM 19729, a genome-scale metabolic model of Flavobacterium granuli DSM 19729. It holds 30 reactions and 14 genes.
The model file names no subsystems; reactions are grouped by the subsystem or pathway that their identifiers have in BiGG, VMH, KEGG or MetaCyc, so a group may be only a fragment of its pathway.

reaction | equation | compartment | EC | gene rule | PMID
ALAGLUE: L-alanyl-gamma-glutamate epimerase | L-alanine-D-glutamate <-> L-alanine-L-glutamate | cytosol | 5.1.1.20 | WP_072941119.1 | -
LALGP: L-alanyl-gamma-L-glutamate peptidase | L-alanine-L-glutamate + H2O -> L-Alanine + L-Glutamate | cytosol | 3.4.13.18 | WP_072938328.1 | -
MDDEP4pp: Murein D,D-endopeptidase (murein4px4px4p) (periplasm) | H2O + Three disacharide linked murein units (tetrapeptide crosslinked tetrapeptide (A2pm->D-ala) & tetrapeptide corsslinked tetrapeptide (A2pm->D-ala)) (middle of chain) -> Three disacharide linked murein units (tetrapeptide crosslinked tetrapeptide (A2pm->D-ala), one uncrosslinked tetrapaptide) (middle of chain) | periplasm | - | - | -
MLTGY4pp: Murein lytic transglycosylase (murein4px4p4p) (periplasm) | Three disacharide linked murein units (tetrapeptide crosslinked tetrapeptide (A2pm->D-ala), one uncrosslinked tetrapaptide) (middle of chain) -> N-Acetyl-D-glucosamine(anhydrous)N-Acetylmuramyl-tetrapeptide + Two disacharide linked murein units, tetrapeptide corsslinked tetrapeptide (A2pm->D-ala) (middle of chain) | periplasm | - | WP_072940276.1 | -
AGM4PApp: N-Acetyl-D-glucosamine(anhydrous)N-Acetylmuramyl-tetrapeptide amidase (periplasm) | N-Acetyl-D-glucosamine(anhydrous)N-Acetylmuramyl-tetrapeptide + H2O -> L-alanine-D-glutamate-meso-2,6-diaminoheptanedioate-D-alanine + N-Acetyl-D-glucosamine(anhydrous)N-Acetylmuramic acid | periplasm | - | WP_072937923.1 | -
4PEPTabcpp: Tetrapeptide (LalaDgluMdapDala) transport via ABC system (periplasm) | ATP [cytosol] + H2O [cytosol] + L-alanine-D-glutamate-meso-2,6-diaminoheptanedioate-D-alanine [periplasm] -> L-alanine-D-glutamate-meso-2,6-diaminoheptanedioate-D-alanine [cytosol] + ADP [cytosol] + H+ [cytosol] + Phosphate [cytosol] | several | - | - | -
4PCP: Tetrapeptide L,D-carboxypeptidase | L-alanine-D-glutamate-meso-2,6-diaminoheptanedioate-D-alanine + H2O -> L-alanine-D-glutamate-meso-2,6-diaminoheptanedioate + D-Alanine | cytosol | - | WP_072940666.1 | -
UM3PL: UDP-N-acetylmuramate:L-alanyl-gamma-D-glutamyl-meso-diaminopimelate ligase | L-alanine-D-glutamate-meso-2,6-diaminoheptanedioate + ATP + UDP-N-acetylmuramate -> ADP + H+ + Phosphate + UDP-N-acetylmuramoyl-L-alanyl-D-gamma-glutamyl-meso-2,6-diaminopimelate | cytosol | - | WP_072945428.1 | -
UM4PL: UDP-N-acetylmuramate:L-alanyl-gamma-D-glutamyl-meso-diaminopimelate-D-alanine ligase | L-alanine-D-glutamate-meso-2,6-diaminoheptanedioate-D-alanine + ATP + UDP-N-acetylmuramate -> ADP + H+ + Phosphate + UDP-N-acetylmuramoyl-L-alanyl-D-gamma-glutamyl-meso-2,6-diaminopimelate-D-alanine | cytosol | - | WP_072945428.1 | -
UM4PCP: UDP-N-acetylmuramoyl-L-alanyl-D-gamma-glutamyl-meso-2,6-diaminopimelate-D-alanine L,D-carboxypeptidase | H2O + UDP-N-acetylmuramoyl-L-alanyl-D-gamma-glutamyl-meso-2,6-diaminopimelate-D-alanine -> D-Alanine + UDP-N-acetylmuramoyl-L-alanyl-D-gamma-glutamyl-meso-2,6-diaminopimelate | cytosol | - | WP_072940666.1 | -
AGMt2pp: GlcNAc-anhMurNAc transport in via proton symport (periplasm) | N-Acetyl-D-glucosamine(anhydrous)N-Acetylmuramic acid [periplasm] + H+ [periplasm] -> N-Acetyl-D-glucosamine(anhydrous)N-Acetylmuramic acid [cytosol] + H+ [cytosol] | several | - | WP_072944855.1 | -
AGMH: N-Acetyl-D-glucosamine(anhydrous)N-Acetylmuramyl beta -1,4-N-acetylglucosaminidase | N-Acetyl-D-glucosamine(anhydrous)N-Acetylmuramic acid + H2O -> N-Acetyl-D-glucosamine + 1,6-anhydrous-N-Acetylmuramate | cytosol | - | - | -
ACGAMK: N-acetylglucosamine kinase | N-Acetyl-D-glucosamine + ATP -> N-Acetyl-D-glucosamine 6-phosphate + ADP + H+ | cytosol | 2.7.1.59 | - | -
ANHMK: 1,6-anhydrous-N-Acetylmuramate kinase | 1,6-anhydrous-N-Acetylmuramate + ATP + H2O -> N-acetylmuramate 6-phosphate + ADP + H+ | cytosol | - | WP_072944849.1 | -
AGM4Pt2pp: GlcNAc-anhMurNAc tetrapeptide transport in via proton symport (periplasm) | N-Acetyl-D-glucosamine(anhydrous)N-Acetylmuramyl-tetrapeptide [periplasm] + H+ [periplasm] -> N-Acetyl-D-glucosamine(anhydrous)N-Acetylmuramyl-tetrapeptide [cytosol] + H+ [cytosol] | several | - | WP_072944855.1 | -
AGM4PA: N-Acetyl-D-glucosamine(anhydrous)N-Acetylmuramyl-tetrapeptide amidase | N-Acetyl-D-glucosamine(anhydrous)N-Acetylmuramyl-tetrapeptide + H2O -> L-alanine-D-glutamate-meso-2,6-diaminoheptanedioate-D-alanine + N-Acetyl-D-glucosamine(anhydrous)N-Acetylmuramic acid | cytosol | - | WP_072937923.1 or WP_072941355.1 | -
AGM4PCP: N-Acetyl-D-glucosamine(anhydrous)N-Acetylmuramyl-tetrapeptide L,D-carboxypeptidase | N-Acetyl-D-glucosamine(anhydrous)N-Acetylmuramyl-tetrapeptide + H2O -> D-Alanine + N-Acetyl-D-glucosamine(anhydrous)N-Acetylmuramyl-tripeptide | cytosol | - | WP_072940666.1 | -
AGM3PA: N-Acetyl-D-glucosamine(anhydrous)N-Acetylmuramyl-tripeptide amidase | N-Acetyl-D-glucosamine(anhydrous)N-Acetylmuramyl-tripeptide + H2O -> L-alanine-D-glutamate-meso-2,6-diaminoheptanedioate + N-Acetyl-D-glucosamine(anhydrous)N-Acetylmuramic acid | cytosol | - | WP_072937923.1 or WP_072941355.1 | -
AGM4PH: N-Acetyl-D-glucosamine(anhydrous)N-Acetylmuramyl-tetrapeptide beta -1,4-N-acetylglucosaminidase | N-Acetyl-D-glucosamine(anhydrous)N-Acetylmuramyl-tetrapeptide + H2O -> N-Acetyl-D-glucosamine + 1,6-anhydrous-N-Acetylmuramyl-tetrapeptide | cytosol | - | - | -
AM4PCP: Anhydrous-N-Acetylmuramyl-tetrapeptide L,D-carboxypeptidase | 1,6-anhydrous-N-Acetylmuramyl-tetrapeptide + H2O -> D-Alanine + 1,6-anhydrous-N-Acetylmuramyl-tripeptide | cytosol | - | WP_072940666.1 | -
AM3PA: Anhydrous-N-Acetylmuramyl-tripeptide amidase | 1,6-anhydrous-N-Acetylmuramyl-tripeptide + H2O -> L-alanine-D-glutamate-meso-2,6-diaminoheptanedioate + 1,6-anhydrous-N-Acetylmuramate | cytosol | - | WP_072937923.1 or WP_072941355.1 | -
MDDEP1pp: Murein D,D-endopeptidase (murein4px4p) (periplasm) | H2O + Two disacharide linked murein units, tetrapeptide corsslinked tetrapeptide (A2pm->D-ala) (middle of chain) -> Two linked disacharide tetrapeptide murein units (uncrosslinked, middle of chain) | periplasm | - | - | -
MLTGY1pp: Murein lytic transglycosylase (murein4p4p) (periplasm) | Two linked disacharide tetrapeptide murein units (uncrosslinked, middle of chain) -> 2 N-Acetyl-D-glucosamine(anhydrous)N-Acetylmuramyl-tetrapeptide | periplasm | - | WP_072940276.1 | -
MLDEP1pp: Murein L,D-endopeptidase (murein3px3p) (periplasm) | H2O + Two disacharide linked murein units, tripeptide crosslinked tripeptide (A2pm->A2pm) (middle of chain) -> Two linked disacharide tripeptide murein units (uncrosslinked, middle of chain) | periplasm | - | WP_072938438.1 or WP_072940612.1 or WP_072942196.1 or WP_072942454.1 or WP_072942727.1 | -
MLTGY3pp: Murein lytic transglycosylase (murein3p3p) (periplasm) | Two linked disacharide tripeptide murein units (uncrosslinked, middle of chain) -> 2 N-Acetyl-D-glucosamine(anhydrous)N-Acetylmuramyl-tripeptide | periplasm | - | WP_072940276.1 | -
AGM3PApp: N-Acetyl-D-glucosamine(anhydrous)N-Acetylmuramyl-tripeptide amidase (periplasm) | N-Acetyl-D-glucosamine(anhydrous)N-Acetylmuramyl-tripeptide + H2O -> L-alanine-D-glutamate-meso-2,6-diaminoheptanedioate + N-Acetyl-D-glucosamine(anhydrous)N-Acetylmuramic acid | periplasm | - | WP_072937923.1 | -
3PEPTabcpp: Tripeptide (LalaDgluMdap) transport via ABC system (periplasm) | ATP [cytosol] + H2O [cytosol] + L-alanine-D-glutamate-meso-2,6-diaminoheptanedioate [periplasm] -> L-alanine-D-glutamate-meso-2,6-diaminoheptanedioate [cytosol] + ADP [cytosol] + H+ [cytosol] + Phosphate [cytosol] | several | - | - | -
AGM3Pt2pp: GlcNAc-anhMurNAc tripeptide transport in via proton symport (periplasm) | N-Acetyl-D-glucosamine(anhydrous)N-Acetylmuramyl-tripeptide [periplasm] + H+ [periplasm] -> N-Acetyl-D-glucosamine(anhydrous)N-Acetylmuramyl-tripeptide [cytosol] + H+ [cytosol] | several | - | WP_072944855.1 | -
MLDEP2pp: Murein L,D-endopeptidase (murein5px3p) (periplasm) | H2O + Two disacharide linked murein units, pentapeptide corsslinked tripeptide (A2pm->A2pm) (middle of chain) -> Two linked disacharide pentapeptide and tripeptide murein units (uncrosslinked, middle of chain) | periplasm | - | WP_072938438.1 or WP_072940612.1 or WP_072942196.1 or WP_072942454.1 or WP_072942727.1 | -
MLTGY2pp: Murein lytic transglycosylase (murein4p3p) (periplasm) | Two linked disacharide tetrapeptide and tripeptide murein units (uncrosslinked, middle of chain) -> N-Acetyl-D-glucosamine(anhydrous)N-Acetylmuramyl-tripeptide + N-Acetyl-D-glucosamine(anhydrous)N-Acetylmuramyl-tetrapeptide | periplasm | - | WP_072940276.1 | -

Genes: WP_072940666.1, WP_072937923.1, WP_072941355.1, WP_072944855.1, WP_072941119.1, WP_072944849.1, WP_072938328.1, WP_072938438.1, WP_072940612.1, WP_072942196.1, WP_072942454.1, WP_072942727.1, WP_072940276.1, WP_072945428.1